Pentose phosphate pathway in Mastigocladopsis repens PCC 10914
Subsystem of EMBL GEMs Mastigocladopsis repens PCC 10914, a genome-scale metabolic model of Mastigocladopsis repens PCC 10914. It holds 11 reactions and 11 genes.
The model file names no subsystems; reactions are grouped by the subsystem or pathway that their identifiers have in BiGG, VMH, KEGG or MetaCyc, so a group may be only a fragment of its pathway.

1. Sedoheptulose 1,7-bisphosphate D-glyceraldehyde-3-phosphate-lyase, EC 4.1.2.13
   Sedoheptulose 1,7-bisphosphate <-> Dihydroxyacetone phosphate + D-Erythrose 4-phosphate  (cytosol)
   Genes: WP_017316474.1

2. Transaldolase, EC 2.2.1.2
   Glyceraldehyde 3-phosphate + Sedoheptulose 7-phosphate <-> D-Erythrose 4-phosphate + D-Fructose 6-phosphate  (cytosol)
   Genes: WP_017314524.1

3. Transketolase, EC 2.2.1.1
   D-Erythrose 4-phosphate + D-Xylulose 5-phosphate <-> D-Fructose 6-phosphate + Glyceraldehyde 3-phosphate  (cytosol)
   Genes: WP_017316342.1 or WP_017319400.1

4. Transketolase, EC 2.2.1.1
   Alpha-D-Ribose 5-phosphate + D-Xylulose 5-phosphate <-> Glyceraldehyde 3-phosphate + Sedoheptulose 7-phosphate  (cytosol)
   Genes: WP_017316342.1 or WP_017319400.1

5. Beta-D-Glucose-6-phosphate NADP+ 1-oxoreductase, EC 1.1.1.49
   NADP+ + Beta D glucose 6 phosphate -> 6-phospho-D-glucono-1,5-lactone + H+ + NADPH  (cytosol)
   Genes: WP_017314525.1

6. Glucose 6-phosphate dehydrogenase, EC 1.1.1.49
   D-Glucose 6-phosphate + NADP+ <-> 6-phospho-D-glucono-1,5-lactone + H+ + NADPH  (cytosol)
   Genes: WP_017314525.1

7. 6-phosphogluconolactonase, EC 3.1.1.31
   6-phospho-D-glucono-1,5-lactone + H2O -> 6-Phospho-D-gluconate + H+  (cytosol)
   Genes: WP_017318802.1

8. Phosphogluconate dehydrogenase, EC 1.1.1.44
   6-Phospho-D-gluconate + NADP+ -> CO2 + NADPH + D-Ribulose 5-phosphate  (cytosol)
   Genes: WP_017317334.1

9. Ribulose 5-phosphate 3-epimerase, EC 5.1.3.1
   D-Ribulose 5-phosphate <-> D-Xylulose 5-phosphate  (cytosol)
   Genes: WP_017316081.1

10. Ribose-5-phosphate isomerase, EC 5.3.1.6
   Alpha-D-Ribose 5-phosphate <-> D-Ribulose 5-phosphate  (cytosol)
   Genes: WP_017316140.1

11. Sedoheptulose-bisphosphatase, EC 3.1.3.37
   H2O + Sedoheptulose 1,7-bisphosphate -> Phosphate + Sedoheptulose 7-phosphate  (cytosol)
   Genes: WP_017314523.1 or WP_017315361.1